IMP biosynthesis via de novo pathway in Corynebacterium kroppenstedtii DSM 44385

Class: Purine metabolism. Proteins placed by automatic annotation (unreviewed entries).

Sub-pathway: IMP from 5-formamido-1-(5-phospho-D-ribosyl)imidazole-4-carboxamide
Step 1 of 1: IMP cyclohydrolase (EC 3.5.4.10); phosphoribosylaminoimidazolecarboxamide formyltransferase (EC 2.1.2.3). Genes: purH (ckrop_0475, C4LHE6)
  IMP + H2O = 5-formamido-1-(5-phospho-D-ribosyl)imidazole-4-carboxamide [RHEA:18445]
  (6R)-10-formyltetrahydrofolate + 5-amino-1-(5-phospho-beta-D-ribosyl)imidazole-4-carboxamide = 5-formamido-1-(5-phospho-D-ribosyl)imidazole-4-carboxamide + (6S)-5,6,7,8-tetrahydrofolate [RHEA:22192]

Sub-pathway: N(1)-(5-phospho-D-ribosyl)glycinamide from 5-phospho-alpha-D-ribose 1-diphosphate
Step 1 of 2: amidophosphoribosyltransferase (EC 2.4.2.14). Genes: purF (ckrop_0384, C4LH58)
  5-phospho-beta-D-ribosylamine + L-glutamate + diphosphate = 5-phospho-alpha-D-ribose 1-diphosphate + L-glutamine + H2O [RHEA:14905]
Step 2 of 2: phosphoribosylamine--glycine ligase (EC 6.3.4.13). Genes: purD (ckrop_0365, C4LH39)
  5-phospho-beta-D-ribosylamine + glycine + ATP = N(1)-(5-phospho-beta-D-ribosyl)glycinamide + ADP + phosphate + H(+) [RHEA:17453]

Sub-pathway: N(2)-formyl-N(1)-(5-phospho-D-ribosyl)glycinamide from N(1)-(5-phospho-D-ribosyl)glycinamide (10-formyl THF route)
Step 1 of 1: phosphoribosylglycinamide formyltransferase 1 (EC 2.1.2.2). Genes: purN (ckrop_0474, C4LHE5)
  N(1)-(5-phospho-beta-D-ribosyl)glycinamide + (6R)-10-formyltetrahydrofolate = N(2)-formyl-N(1)-(5-phospho-beta-D-ribosyl)glycinamide + (6S)-5,6,7,8-tetrahydrofolate + H(+) [RHEA:15053]

Sub-pathway: N(2)-formyl-N(1)-(5-phospho-D-ribosyl)glycinamide from N(1)-(5-phospho-D-ribosyl)glycinamide (formate route)
Step 1 of 1: phosphoribosylglycinamide formyltransferase 2 (EC 6.3.1.21). Genes: purT (ckrop_1721, C4LKT7)
  N(1)-(5-phospho-beta-D-ribosyl)glycinamide + formate + ATP = N(2)-formyl-N(1)-(5-phospho-beta-D-ribosyl)glycinamide + ADP + phosphate + H(+) [RHEA:24829]

Sub-pathway: 5-amino-1-(5-phospho-D-ribosyl)imidazole from N(2)-formyl-N(1)-(5-phospho-D-ribosyl)glycinamide
Step 1 of 2: phosphoribosylformylglycinamidine synthase (EC 6.3.5.3). Genes: purS (ckrop_0376, C4LH50), purL (ckrop_0378, C4LH52)
  N(2)-formyl-N(1)-(5-phospho-beta-D-ribosyl)glycinamide + L-glutamine + ATP + H2O = 2-formamido-N(1)-(5-O-phospho-beta-D-ribosyl)acetamidine + L-glutamate + ADP + phosphate + H(+) [RHEA:17129]
Step 1 of 2: phosphoribosylformylglycinamidine synthase (EC 6.3.5.3); glutaminase (EC 3.5.1.2). Genes: purQ (ckrop_0377, C4LH51)
  N(2)-formyl-N(1)-(5-phospho-beta-D-ribosyl)glycinamide + L-glutamine + ATP + H2O = 2-formamido-N(1)-(5-O-phospho-beta-D-ribosyl)acetamidine + L-glutamate + ADP + phosphate + H(+) [RHEA:17129]
  L-glutamine + H2O = L-glutamate + NH4(+) [RHEA:15889]
Step 2 of 2: phosphoribosylformylglycinamidine cyclo-ligase (EC 6.3.3.1). Genes: purM (ckrop_0385, C4LH59)
  2-formamido-N(1)-(5-O-phospho-beta-D-ribosyl)acetamidine + ATP = 5-amino-1-(5-phospho-beta-D-ribosyl)imidazole + ADP + phosphate + H(+) [RHEA:23032]

Sub-pathway: 5-amino-1-(5-phospho-D-ribosyl)imidazole-4-carboxylate from 5-amino-1-(5-phospho-D-ribosyl)imidazole (N5-CAIR route)
Step 1 of 2: 5-(carboxyamino)imidazole ribonucleotide synthase (EC 6.3.4.18). Genes: purK (ckrop_1526, C4LKA0)
  5-amino-1-(5-phospho-beta-D-ribosyl)imidazole + hydrogencarbonate + ATP = 5-carboxyamino-1-(5-phospho-D-ribosyl)imidazole + ADP + phosphate + 2 H(+) [RHEA:19317]
Step 2 of 2: 5-(carboxyamino)imidazole ribonucleotide mutase (EC 5.4.99.18). Genes: purE (ckrop_1525, C4LK99)
  5-carboxyamino-1-(5-phospho-D-ribosyl)imidazole + H(+) = 5-amino-1-(5-phospho-D-ribosyl)imidazole-4-carboxylate [RHEA:13193]

Sub-pathway: 5-amino-1-(5-phospho-D-ribosyl)imidazole-4-carboxamide from 5-amino-1-(5-phospho-D-ribosyl)imidazole-4-carboxylate
Step 1 of 2: phosphoribosylaminoimidazolesuccinocarboxamide synthase (EC 6.3.2.6). Genes: purC (ckrop_0369, C4LH43)
  5-amino-1-(5-phospho-D-ribosyl)imidazole-4-carboxylate + L-aspartate + ATP = (2S)-2-[5-amino-1-(5-phospho-beta-D-ribosyl)imidazole-4-carboxamido]succinate + ADP + phosphate + 2 H(+) [RHEA:22628]
Step 2 of 2: adenylosuccinate lyase (EC 4.3.2.2). Genes: ckrop_0367 (C4LH41)
  (2S)-2-[5-amino-1-(5-phospho-beta-D-ribosyl)imidazole-4-carboxamido]succinate = 5-amino-1-(5-phospho-beta-D-ribosyl)imidazole-4-carboxamide + fumarate [RHEA:23920]
  N(6)-(1,2-dicarboxyethyl)-AMP = fumarate + AMP [RHEA:16853]
